Lipoprotein biosynthesis (diacylglyceryl transfer) in Thermosipho atlanticus DSM 15807

Class: Protein modification. Proteins placed by automatic annotation (unreviewed entries).

Member: phosphatidylglycerol--prolipoprotein diacylglyceryl transferase (EC 2.5.1.145). Genes: lgt (SAMN02745199_0254, A0A1M5R0V3)
  L-cysteinyl-[prolipoprotein] + a 1,2-diacyl-sn-glycero-3-phospho-(1'-sn-glycerol) = an S-1,2-diacyl-sn-glyceryl-L-cysteinyl-[prolipoprotein] + sn-glycerol 1-phosphate + H(+) [RHEA:56712]
